Organism: Medicago truncatula
Source: MapMan bin assignment (PLAZA 5.0)

Genes assigned to this bin (4):
Medtr1g097110 Medtr4g085090 Medtr4g124590 Medtr8g023080

MapMan bin: Multi-process regulation > phosphatidylinositol and inositol phosphate system > biosynthesis > phosphatidylinositol kinase activities > phosphatidylinositol 3-phosphate 5-kinase (FAB1)
Identifier: 27.5.1.4.4
Parent bin: Multi-process regulation > phosphatidylinositol and inositol phosphate system > biosynthesis > phosphatidylinositol kinase activities
